A KEGG organism pathway
Organism: Dehalobacter restrictus (Prokaryotes > Bacteria > Clostridia > Dehalobacter)
Derived from the reference map by orthology, which does not show that the pathway is active here.

## Reaction sequence 1
1) Acetyl-[acyl-carrier protein] + Malonyl-[acyl-carrier protein] => Acetoacetyl-[acp]. Acetyl-[acyl-carrier protein] + Malonyl-[acyl-carrier protein] <=> Acetoacetyl-[acp] + CO2 + Acyl-carrier protein (R04355, EC 2.3.1.179). Catalysed by 3-oxoacyl-[acyl-carrier-protein] synthase II: DEHRE_13360.
2) Acetoacetyl-[acp] <=> (3R)-3-Hydroxybutanoyl-[acyl-carrier protein]. (3R)-3-Hydroxybutanoyl-[acyl-carrier protein] + NADP+ <=> Acetoacetyl-[acp] + NADPH + H+ (R04533, EC 1.1.1.100). Catalysed by 3-oxoacyl-[acyl-carrier protein] reductase: DEHRE_13365.
3) (3R)-3-Hydroxybutanoyl-[acyl-carrier protein] <=> But-2-enoyl-[acyl-carrier protein]. (3R)-3-Hydroxybutanoyl-[acyl-carrier protein] <=> But-2-enoyl-[acyl-carrier protein] + H2O (R04428, EC 4.2.1.59). Catalysed by 3-hydroxyacyl-[acyl-carrier-protein] dehydratase: DEHRE_13350.
4) But-2-enoyl-[acyl-carrier protein] <=> Butyryl-[acp]. Butyryl-[acp] + NAD+ <=> But-2-enoyl-[acyl-carrier protein] + NADH + H+ (R04429, EC 1.3.1.9). Catalysed by enoyl-[acyl-carrier protein] reductase II: DEHRE_13375.
5) Butyryl-[acp] + Malonyl-[acyl-carrier protein] => 3-Oxohexanoyl-[acp]. Butyryl-[acp] + Malonyl-[acyl-carrier protein] <=> 3-Oxohexanoyl-[acp] + CO2 + Acyl-carrier protein (R04952, EC 2.3.1.179). Catalysed by 3-oxoacyl-[acyl-carrier-protein] synthase II: DEHRE_13360.
6) 3-Oxohexanoyl-[acp] <=> (3R)-3-Hydroxyhexanoyl-[acyl-carrier protein]. (3R)-3-Hydroxyhexanoyl-[acyl-carrier protein] + NADP+ <=> 3-Oxohexanoyl-[acp] + NADPH + H+ (R04953, EC 1.1.1.100). Catalysed by 3-oxoacyl-[acyl-carrier protein] reductase: DEHRE_13365.
7) (3R)-3-Hydroxyhexanoyl-[acyl-carrier protein] <=> trans-Hex-2-enoyl-[acp]. (3R)-3-Hydroxyhexanoyl-[acyl-carrier protein] <=> trans-Hex-2-enoyl-[acp] + H2O (R04954, EC 4.2.1.59). Catalysed by 3-hydroxyacyl-[acyl-carrier-protein] dehydratase: DEHRE_13350.
8) trans-Hex-2-enoyl-[acp] <=> Hexanoyl-[acp]. Hexanoyl-[acp] + NAD+ <=> trans-Hex-2-enoyl-[acp] + NADH + H+ (R04955, EC 1.3.1.9). Catalysed by enoyl-[acyl-carrier protein] reductase II: DEHRE_13375.
9) Hexanoyl-[acp] + Malonyl-[acyl-carrier protein] => 3-Oxooctanoyl-[acp]. Hexanoyl-[acp] + Malonyl-[acyl-carrier protein] <=> 3-Oxooctanoyl-[acp] + CO2 + Acyl-carrier protein (R04957, EC 2.3.1.179). Catalysed by 3-oxoacyl-[acyl-carrier-protein] synthase II: DEHRE_13360.
10) 3-Oxooctanoyl-[acp] <=> (3R)-3-Hydroxyoctanoyl-[acyl-carrier protein]. (3R)-3-Hydroxyoctanoyl-[acyl-carrier protein] + NADP+ <=> 3-Oxooctanoyl-[acp] + NADPH + H+ (R04536, EC 1.1.1.100). Catalysed by 3-oxoacyl-[acyl-carrier protein] reductase: DEHRE_13365.
11) (3R)-3-Hydroxyoctanoyl-[acyl-carrier protein] <=> trans-Oct-2-enoyl-[acp]. (3R)-3-Hydroxyoctanoyl-[acyl-carrier protein] <=> trans-Oct-2-enoyl-[acp] + H2O (R04537, EC 4.2.1.59). Catalysed by 3-hydroxyacyl-[acyl-carrier-protein] dehydratase: DEHRE_13350.
12) trans-Oct-2-enoyl-[acp] <=> Octanoyl-[acp]. Octanoyl-[acp] + NAD+ <=> trans-Oct-2-enoyl-[acp] + NADH + H+ (R04958, EC 1.3.1.9). Catalysed by enoyl-[acyl-carrier protein] reductase II: DEHRE_13375.
13) Octanoyl-[acp] + Malonyl-[acyl-carrier protein] => 3-Oxodecanoyl-[acp]. Octanoyl-[acp] + Malonyl-[acyl-carrier protein] <=> 3-Oxodecanoyl-[acp] + CO2 + Acyl-carrier protein (R04960, EC 2.3.1.179). Catalysed by 3-oxoacyl-[acyl-carrier-protein] synthase II: DEHRE_13360.
14) 3-Oxodecanoyl-[acp] <=> (3R)-3-Hydroxydecanoyl-[acyl-carrier protein]. (3R)-3-Hydroxydecanoyl-[acyl-carrier protein] + NADP+ <=> 3-Oxodecanoyl-[acp] + NADPH (R04534, EC 1.1.1.100). Catalysed by 3-oxoacyl-[acyl-carrier protein] reductase: DEHRE_13365.
15) (3R)-3-Hydroxydecanoyl-[acyl-carrier protein] <=> trans-Dec-2-enoyl-[acp]. (3R)-3-Hydroxydecanoyl-[acyl-carrier protein] <=> trans-Dec-2-enoyl-[acp] + H2O (R04535, EC 4.2.1.59). Catalysed by 3-hydroxyacyl-[acyl-carrier-protein] dehydratase: DEHRE_13350.
16) trans-Dec-2-enoyl-[acp] <=> Decanoyl-[acp]. Decanoyl-[acp] + NAD+ <=> trans-Dec-2-enoyl-[acp] + NADH + H+ (R04961, EC 1.3.1.9). Catalysed by enoyl-[acyl-carrier protein] reductase II: DEHRE_13375.
17) Decanoyl-[acp] + Malonyl-[acyl-carrier protein] => 3-Oxododecanoyl-[acp]. Decanoyl-[acp] + Malonyl-[acyl-carrier protein] <=> 3-Oxododecanoyl-[acp] + CO2 + Acyl-carrier protein (R04963, EC 2.3.1.179). Catalysed by 3-oxoacyl-[acyl-carrier-protein] synthase II: DEHRE_13360.
18) 3-Oxododecanoyl-[acp] <=> (3R)-3-Hydroxydodecanoyl-[acyl-carrier protein]. (3R)-3-Hydroxydodecanoyl-[acyl-carrier protein] + NADP+ <=> 3-Oxododecanoyl-[acp] + NADPH + H+ (R04964, EC 1.1.1.100). Catalysed by 3-oxoacyl-[acyl-carrier protein] reductase: DEHRE_13365.
19) (3R)-3-Hydroxydodecanoyl-[acyl-carrier protein] <=> trans-Dodec-2-enoyl-[acp]. (3R)-3-Hydroxydodecanoyl-[acyl-carrier protein] <=> trans-Dodec-2-enoyl-[acp] + H2O (R04965, EC 4.2.1.59). Catalysed by 3-hydroxyacyl-[acyl-carrier-protein] dehydratase: DEHRE_13350.
20) trans-Dodec-2-enoyl-[acp] <=> Dodecanoyl-[acyl-carrier protein]. Dodecanoyl-[acyl-carrier protein] + NAD+ <=> trans-Dodec-2-enoyl-[acp] + NADH + H+ (R04724, EC 1.3.1.9). Catalysed by enoyl-[acyl-carrier protein] reductase II: DEHRE_13375.
21) Dodecanoyl-[acyl-carrier protein] + Malonyl-[acyl-carrier protein] => 3-Oxotetradecanoyl-[acp]. Dodecanoyl-[acyl-carrier protein] + Malonyl-[acyl-carrier protein] <=> 3-Oxotetradecanoyl-[acp] + CO2 + Acyl-carrier protein (R04726, EC 2.3.1.179). Catalysed by 3-oxoacyl-[acyl-carrier-protein] synthase II: DEHRE_13360.
22) 3-Oxotetradecanoyl-[acp] <=> (3R)-3-Hydroxytetradecanoyl-[acyl-carrier protein]. (3R)-3-Hydroxytetradecanoyl-[acyl-carrier protein] + NADP+ <=> 3-Oxotetradecanoyl-[acp] + NADPH + H+ (R04566, EC 1.1.1.100). Catalysed by 3-oxoacyl-[acyl-carrier protein] reductase: DEHRE_13365.
23) (3R)-3-Hydroxytetradecanoyl-[acyl-carrier protein] <=> trans-Tetradec-2-enoyl-[acp]. (3R)-3-Hydroxytetradecanoyl-[acyl-carrier protein] <=> trans-Tetradec-2-enoyl-[acp] + H2O (R04568, EC 4.2.1.59). Catalysed by 3-hydroxyacyl-[acyl-carrier-protein] dehydratase: DEHRE_13350.
24) trans-Tetradec-2-enoyl-[acp] <=> Tetradecanoyl-[acp]. Tetradecanoyl-[acp] + NAD+ <=> trans-Tetradec-2-enoyl-[acp] + NADH + H+ (R04966, EC 1.3.1.9). Catalysed by enoyl-[acyl-carrier protein] reductase II: DEHRE_13375.
25) Tetradecanoyl-[acp] + Malonyl-[acyl-carrier protein] => 3-Oxohexadecanoyl-[acp]. Tetradecanoyl-[acp] + Malonyl-[acyl-carrier protein] <=> 3-Oxohexadecanoyl-[acp] + CO2 + Acyl-carrier protein (R04968, EC 2.3.1.179). Catalysed by 3-oxoacyl-[acyl-carrier-protein] synthase II: DEHRE_13360.
26) 3-Oxohexadecanoyl-[acp] <=> (3R)-3-Hydroxypalmitoyl-[acyl-carrier protein]. (3R)-3-Hydroxypalmitoyl-[acyl-carrier protein] + NADP+ <=> 3-Oxohexadecanoyl-[acp] + NADPH + H+ (R04543, EC 1.1.1.100). Catalysed by 3-oxoacyl-[acyl-carrier protein] reductase: DEHRE_13365.
27) (3R)-3-Hydroxypalmitoyl-[acyl-carrier protein] <=> trans-Hexadec-2-enoyl-[acp]. (3R)-3-Hydroxypalmitoyl-[acyl-carrier protein] <=> trans-Hexadec-2-enoyl-[acp] + H2O (R04544, EC 4.2.1.59). Catalysed by 3-hydroxyacyl-[acyl-carrier-protein] dehydratase: DEHRE_13350.
28) trans-Hexadec-2-enoyl-[acp] <=> Hexadecanoyl-[acp]. Hexadecanoyl-[acp] + NAD+ <=> trans-Hexadec-2-enoyl-[acp] + NADH + H+ (R04969, EC 1.3.1.9). Catalysed by enoyl-[acyl-carrier protein] reductase II: DEHRE_13375.

## Reaction sequence 2 (genes listed for only part of it)
1) Acetyl-CoA <=> Malonyl-CoA. ATP + Acetyl-CoA + HCO3- <=> ADP + Orthophosphate + Malonyl-CoA (R00742, EC 6.4.1.2). Catalysed by acetyl-CoA carboxylase, biotin carboxylase subunit: DEHRE_13345; acetyl-CoA carboxylase carboxyl transferase subunit alpha: DEHRE_13335; acetyl-CoA carboxylase carboxyl transferase subunit beta: DEHRE_13340; acetyl-CoA carboxylase biotin carboxyl carrier protein: DEHRE_13355.
2) Malonyl-CoA => Malonyl-[acyl-carrier protein]. Malonyl-CoA + Acyl-carrier protein <=> CoA + Malonyl-[acyl-carrier protein] (R01626, EC 2.3.1.39). Catalysed by [acyl-carrier-protein] S-malonyltransferase: DEHRE_13370.
3) From the substrate of step 1: Acetyl-CoA => Acetyl-[acyl-carrier protein]. Reaction R01624. No gene is listed for this step.
4) Acetyl-[acyl-carrier protein] + Malonyl-[acyl-carrier protein] => Acetoacetyl-[acp]. Reaction R04355 (DEHRE_13360), as in step 1 of reaction sequence 1.
Alternative to steps 3-4: Acetyl-CoA + Malonyl-[acyl-carrier protein] => Acetoacetyl-[acp]. Acetyl-CoA + Malonyl-[acyl-carrier protein] <=> Acetoacetyl-[acp] + CoA + CO2 (R10707, EC 2.3.1.180). Catalysed by 3-oxoacyl-[acyl-carrier-protein] synthase III: DEHRE_13385.

## Further reactions
Hexadecanoic acid => Palmitoyl-CoA. ATP + Hexadecanoic acid + CoA <=> AMP + Palmitoyl-CoA + Diphosphate (R01280, EC 6.2.1.3). Catalysed by long-chain-fatty-acid---CoA ligase: DEHRE_07615.
Acyl-[acyl-carrier protein] + Malonyl-[acyl-carrier protein] => 3-Oxoacyl-[acyl-carrier protein]. Acyl-[acyl-carrier protein] + Malonyl-[acyl-carrier protein] <=> 3-Oxoacyl-[acyl-carrier protein] + CO2 + Acyl-carrier protein (R02768, EC 2.3.1.179). Catalysed by 3-oxoacyl-[acyl-carrier-protein] synthase II: DEHRE_13360.
3-Oxoacyl-[acyl-carrier protein] <=> (3R)-3-Hydroxyacyl-[acyl-carrier protein]. (3R)-3-Hydroxyacyl-[acyl-carrier protein] + NADP+ <=> 3-Oxoacyl-[acyl-carrier protein] + NADPH + H+ (R02767, EC 1.1.1.100). Catalysed by 3-oxoacyl-[acyl-carrier protein] reductase: DEHRE_13365.
(3R)-3-Hydroxyacyl-[acyl-carrier protein] <=> trans-2,3-Dehydroacyl-[acyl-carrier protein]. (3R)-3-Hydroxyacyl-[acyl-carrier protein] <=> trans-2,3-Dehydroacyl-[acyl-carrier protein] + H2O (R10208, EC 4.2.1.59). Catalysed by 3-hydroxyacyl-[acyl-carrier-protein] dehydratase: DEHRE_13350.
trans-2,3-Dehydroacyl-[acyl-carrier protein] <=> Acyl-[acyl-carrier protein]. Acyl-[acyl-carrier protein] + NAD+ <=> trans-2,3-Dehydroacyl-[acyl-carrier protein] + NADH + H+ (R01403, EC 1.3.1.9). Catalysed by enoyl-[acyl-carrier protein] reductase II: DEHRE_13375.
Hexadecanoyl-[acp] + Malonyl-[acyl-carrier protein] => 3-Oxostearoyl-[acp]. Hexadecanoyl-[acp] + Malonyl-[acyl-carrier protein] <=> 3-Oxostearoyl-[acp] + Acyl-carrier protein + CO2 (R07762, EC 2.3.1.179). Catalysed by 3-oxoacyl-[acyl-carrier-protein] synthase II: DEHRE_13360.
3-Oxostearoyl-[acp] <=> (3R)-3-Hydroxyoctadecanoyl-[acyl-carrier protein]. 3-Oxostearoyl-[acp] + NADPH + H+ <=> (3R)-3-Hydroxyoctadecanoyl-[acyl-carrier protein] + NADP+ (R07763, EC 1.1.1.100). Catalysed by 3-oxoacyl-[acyl-carrier protein] reductase: DEHRE_13365.
(3R)-3-Hydroxyoctadecanoyl-[acyl-carrier protein] <=> (2E)-Octadecenoyl-[acp]. (3R)-3-Hydroxyoctadecanoyl-[acyl-carrier protein] <=> (2E)-Octadecenoyl-[acp] + H2O (R07764, EC 2.3.1.-, 4.2.1.-). Catalysed by 3-hydroxyacyl-[acyl-carrier-protein] dehydratase: DEHRE_13350.
(2E)-Octadecenoyl-[acp] <=> Octadecanoyl-[acyl-carrier protein]. (2E)-Octadecenoyl-[acp] + NADH + H+ <=> Octadecanoyl-[acyl-carrier protein] + NAD+ (R07765, EC 1.3.1.9). Catalysed by enoyl-[acyl-carrier protein] reductase II: DEHRE_13375.
Long-chain fatty acid => Long-chain acyl-CoA. ATP + Long-chain fatty acid + CoA <=> AMP + Diphosphate + Long-chain acyl-CoA (R00390, EC 6.2.1.3). Catalysed by long-chain-fatty-acid---CoA ligase: DEHRE_07615.

## Other genes on the map
DEHRE_05245: acyl carrier protein [K02078]
DEHRE_13380: acyl carrier protein [K02078]

Name of this pathway: Fatty acid biosynthesis - Dehalobacter restrictus
KEGG pathway drs00061
Class: Metabolism > Lipid metabolism

## Modules complete in this genome
beta-Oxidation, acyl-CoA synthesis (M00086)
Fatty acid biosynthesis, initiation (M00082)
Fatty acid biosynthesis, elongation (M00083)
